MapMan bin: Chromatin organisation
Species: Cucumis sativus
Database: MapMan bin assignment (MapMan store resource 536)
Identifier: 12
Child terms with annotated genes: Chromatin organisation > chromatin structure (47); Chromatin organisation > histone chaperone activities (17); Chromatin organisation > post-translational histone modification (155); Chromatin organisation > nucleosome remodeling (75); Chromatin organisation > DNA methylation (63); Chromatin organisation > DNA homeostasis (6); Chromatin organisation > organelle machinery (6)

Chromatin organisation > chromatin structure (47):
- csav3_2g013770
- csav3_7g028390
- csav3_1g039370
- csav3_6g017030
- csav3_2g011520
- csav3_2g003970
- csav3_4g006440
- csav3_3g022800
- csav3_6g003690
- csav3_6g046960
- csav3_ung131020
- csav3_4g024740
- csav3_1g033640
- csav3_6g017110
- csav3_4g037350
- csav3_2g029860
- csav3_1g014110
- csav3_6g036780
- csav3_1g042610
- csav3_2g006590
- csav3_1g012840
- csav3_4g037000
- csav3_3g000290
- csav3_6g017120
- csav3_3g004070
- csav3_4g026240
- csav3_5g021890
- csav3_1g000380
- csav3_7g032770
- csav3_6g017150
- csav3_6g017040
- csav3_3g035090
- csav3_6g051620
- csav3_ung221510
- csav3_1g014270
- csav3_6g002190
- csav3_1g014160
- csav3_1g014090
- csav3_7g028400
- csav3_6g017050
- csav3_7g031310
- csav3_4g024060
- csav3_ung152160
- csav3_6g022220
- csav3_6g040150
- csav3_4g004660
- csav3_2g034980

Chromatin organisation > histone chaperone activities (17):
csav3_1g005360, csav3_1g040460, csav3_2g001410, csav3_2g010280, csav3_2g014020, csav3_2g017130, csav3_2g033940, csav3_3g010230, csav3_3g041690, csav3_3g048410, csav3_5g028660, csav3_5g037970, csav3_6g014950, csav3_6g034070, csav3_6g041720, csav3_6g052250, csav3_7g001000

Chromatin organisation > post-translational histone modification (155):
csav3_1g001190, csav3_1g001320, csav3_1g002870, csav3_1g003250, csav3_1g003700, csav3_1g004780, csav3_1g009200, csav3_1g015200, csav3_1g029250, csav3_1g030800, csav3_1g030960, csav3_1g031670, csav3_1g033670, csav3_1g037770, csav3_1g038010, csav3_1g038140, csav3_1g040200, csav3_1g042390, csav3_1g042600, csav3_1g042960, csav3_1g043530, csav3_1g046090, csav3_2g002420, csav3_2g004020, csav3_2g006530,
csav3_2g008450, csav3_2g009010, csav3_2g009730, csav3_2g009930, csav3_2g011820, csav3_2g012280, csav3_2g013690, csav3_2g014280, csav3_2g014290, csav3_2g016440, csav3_2g018160, csav3_2g019360, csav3_2g019560, csav3_2g019660, csav3_2g028460, csav3_2g029330, csav3_2g029800, csav3_2g030190, csav3_2g030810, csav3_2g030990, csav3_2g035180, csav3_3g000040, csav3_3g001400, csav3_3g002320, csav3_3g002420,
csav3_3g003440, csav3_3g006760, csav3_3g008010, csav3_3g009410, csav3_3g009520, csav3_3g009890, csav3_3g010230, csav3_3g011410, csav3_3g012640, csav3_3g014540, csav3_3g015890, csav3_3g019960, csav3_3g022910, csav3_3g027790, csav3_3g033070, csav3_3g033750, csav3_3g036760, csav3_3g038350, csav3_3g038540, csav3_3g038920, csav3_3g040650, csav3_3g041050, csav3_3g044030, csav3_3g044420, csav3_3g044890,
csav3_3g048430, csav3_3g048630, csav3_3g048890, csav3_4g001250, csav3_4g004260, csav3_4g005860, csav3_4g009690, csav3_4g013290, csav3_4g013320, csav3_4g023540, csav3_4g034740, csav3_4g035570, csav3_5g000290, csav3_5g002860, csav3_5g004840, csav3_5g006910, csav3_5g010160, csav3_5g020020, csav3_5g023260, csav3_5g023540, csav3_5g025460, csav3_5g025770, csav3_5g028700, csav3_5g032000, csav3_5g032950,
csav3_5g033260, csav3_5g035020, csav3_5g036430, csav3_6g003090, csav3_6g005070, csav3_6g006350, csav3_6g007140, csav3_6g007420, csav3_6g009890, csav3_6g014670, csav3_6g014690, csav3_6g014830, csav3_6g015200, csav3_6g017170, csav3_6g017280, csav3_6g032020, csav3_6g034050, csav3_6g035990, csav3_6g036580, csav3_6g036720, csav3_6g041560, csav3_6g042640, csav3_6g043580, csav3_6g043670, csav3_6g044170,
csav3_6g044230, csav3_6g044600, csav3_6g047010, csav3_6g047060, csav3_6g047090, csav3_6g049610, csav3_6g049860, csav3_6g050270, csav3_7g000170, csav3_7g002280, csav3_7g003320, csav3_7g003880, csav3_7g005580, csav3_7g011360, csav3_7g022150, csav3_7g025060, csav3_7g026060, csav3_7g027020, csav3_7g027350, csav3_7g027890, csav3_7g028040, csav3_7g028470, csav3_7g030200, csav3_7g031410, csav3_7g034590,
csav3_7g034920, csav3_7g035330, csav3_ung060470, csav3_ung229030, csav3_ung232240

Chromatin organisation > nucleosome remodeling (75):
csav3_6g038290, csav3_1g003700, csav3_2g009970, csav3_5g036710, csav3_5g008190, csav3_4g037340, csav3_7g019960, csav3_2g003880, csav3_ung115960, csav3_4g037680, csav3_6g036830, csav3_3g011040, csav3_4g028080, csav3_3g030030, csav3_6g047010, csav3_2g031700, csav3_6g041230, csav3_2g034860, csav3_7g023480, csav3_6g050410, csav3_3g008840, csav3_3g021060, csav3_3g038900, csav3_6g039100, csav3_1g002000,
csav3_7g021900, csav3_6g049920, csav3_3g042270, csav3_6g008630, csav3_6g015890, csav3_7g006830, csav3_3g046840, csav3_7g034010, csav3_3g041050, csav3_1g014470, csav3_2g009990, csav3_3g004340, csav3_1g043090, csav3_1g000390, csav3_5g038500, csav3_3g021080, csav3_7g030980, csav3_3g015550, csav3_3g002610, csav3_1g002690, csav3_3g030980, csav3_7g030020, csav3_3g018560, csav3_4g017750, csav3_1g005880,
csav3_5g021860, csav3_3g012370, csav3_3g022110, csav3_6g014620, csav3_3g014070, csav3_7g001000, csav3_6g044230, csav3_6g012820, csav3_5g005080, csav3_1g014630, csav3_7g001860, csav3_4g036700, csav3_6g002390, csav3_1g018430, csav3_4g008820, csav3_6g052880, csav3_6g017380, csav3_7g030200, csav3_5g012390, csav3_3g012740, csav3_3g027060, csav3_1g030980, csav3_4g027520, csav3_2g019800, csav3_3g015610

Chromatin organisation > DNA methylation (63):
- csav3_1g000340
- csav3_1g001400
- csav3_1g001660
- csav3_1g006430
- csav3_1g030350
- csav3_1g033480
- csav3_1g034280
- csav3_1g034300
- csav3_1g042250
- csav3_2g002970
- csav3_2g005100
- csav3_2g009010
- csav3_2g014050
- csav3_2g015070
- csav3_2g021080
- csav3_3g001160
- csav3_3g004950
- csav3_3g011580
- csav3_3g013040
- csav3_3g019540
- csav3_3g019600
- csav3_3g019830
- csav3_3g036780
- csav3_3g042610
- csav3_3g047250
- csav3_3g047340
- csav3_3g047970
- csav3_4g001590
- csav3_4g002220
- csav3_4g005100
- csav3_4g005330
- csav3_4g005370
- csav3_4g013380
- csav3_4g017350
- csav3_4g026160
- csav3_4g030410
- csav3_4g031740
- csav3_4g033210
- csav3_5g000480
- csav3_5g002820
- csav3_5g008130
- csav3_5g010570
- csav3_5g012330
- csav3_5g013990
- csav3_5g035660
- csav3_6g002030
- csav3_6g003880
- csav3_6g014730
- csav3_6g031410
- csav3_6g031860
- csav3_6g037800
- csav3_6g040410
- csav3_6g049980
- csav3_7g000340
- csav3_7g006920
- csav3_7g016110
- csav3_7g022840
- csav3_7g025070
- csav3_7g026680
- csav3_7g028470
- csav3_7g032420
- csav3_7g035340
- csav3_ung086680

Chromatin organisation > DNA homeostasis (6):
csav3_1g002520, csav3_1g011850, csav3_1g014790, csav3_5g010670, csav3_5g034420, csav3_6g045640

Chromatin organisation > organelle machinery (6):
csav3_1g038500, csav3_6g006380, csav3_7g007990, csav3_3g009900, csav3_5g031170, csav3_2g032770
